A KEGG organism pathway
Organism: Anser cygnoides (swan goose) (Eukaryotes > Animals > Birds > Anseriformes)
Projected from a reference pathway through KEGG orthologs, so not all of it need apply to this organism.

[Reaction sequence 1]
1) Cholesterol => 20alpha-Hydroxycholesterol. Cholesterol + Oxygen + 2 H+ + 2 Reduced adrenal ferredoxin <=> 20alpha-Hydroxycholesterol + H2O + 2 Oxidized adrenal ferredoxin (R01454, EC 1.14.15.6). Catalysed by cholesterol monooxygenase (side-chain-cleaving): CYP11A1 (106044184).
2) 20alpha-Hydroxycholesterol => 20alpha,22beta-Dihydroxycholesterol. 20alpha-Hydroxycholesterol + Oxygen + 2 Reduced adrenal ferredoxin + 2 H+ <=> 20alpha,22beta-Dihydroxycholesterol + H2O + 2 Oxidized adrenal ferredoxin (R04854, EC 1.14.15.6). Catalysed by cholesterol monooxygenase (side-chain-cleaving): CYP11A1.
3) From the substrate of step 1: Cholesterol => 22(R)-Hydroxycholesterol. Cholesterol + Oxygen + 2 Reduced adrenal ferredoxin + 2 H+ <=> 22(R)-Hydroxycholesterol + H2O + 2 Oxidized adrenal ferredoxin (R02723, EC 1.14.15.6). Catalysed by cholesterol monooxygenase (side-chain-cleaving): CYP11A1.
4) 22(R)-Hydroxycholesterol => 20alpha,22beta-Dihydroxycholesterol. 22(R)-Hydroxycholesterol + Oxygen + 2 Reduced adrenal ferredoxin + 2 H+ <=> 20alpha,22beta-Dihydroxycholesterol + H2O + 2 Oxidized adrenal ferredoxin (R04855, EC 1.14.15.6). Catalysed by cholesterol monooxygenase (side-chain-cleaving): CYP11A1.
5) 20alpha,22beta-Dihydroxycholesterol => Pregnenolone. 20alpha,22beta-Dihydroxycholesterol + Oxygen + 2 Reduced adrenal ferredoxin + 2 H+ <=> 4-Methylpentanal + Pregnenolone + 2 H2O + 2 Oxidized adrenal ferredoxin (R03933, EC 1.14.15.6). Catalysed by cholesterol monooxygenase (side-chain-cleaving): CYP11A1.
6) Pregnenolone <=> Progesterone. Pregnenolone + NAD+ <=> Progesterone + NADH + H+ (R02216, EC 1.1.1.145, 5.3.3.1). Catalysed by 3beta-hydroxy-Delta5-steroid dehydrogenase / steroid Delta-isomerase: HSD3B1 (106045741).

[Reaction sequence 2]
1) Pregnenolone => 17alpha-Hydroxypregnenolone. Pregnenolone + [Reduced NADPH---hemoprotein reductase] + Oxygen <=> 17alpha-Hydroxypregnenolone + [Oxidized NADPH---hemoprotein reductase] + H2O (R03783, EC 1.14.14.19). Catalysed by steroid 17alpha-monooxygenase / 17alpha-hydroxyprogesterone deacetylase: CYP17A1 (106031836).
2) 17alpha-Hydroxypregnenolone => Dehydroepiandrosterone. 17alpha-Hydroxypregnenolone + [Reduced NADPH---hemoprotein reductase] + Oxygen <=> Dehydroepiandrosterone + Acetate + [Oxidized NADPH---hemoprotein reductase] + H2O (R08517, EC 1.14.14.32). Catalysed by steroid 17alpha-monooxygenase / 17alpha-hydroxyprogesterone deacetylase: CYP17A1.
3) Dehydroepiandrosterone => Androstenedione. Dehydroepiandrosterone + NAD+ <=> Androstenedione + NADH + H+ (R01837, EC 1.1.1.145, 5.3.3.1). Catalysed by 3beta-hydroxy-Delta5-steroid dehydrogenase / steroid Delta-isomerase: HSD3B1.
4) Androstenedione => 19-Hydroxyandrost-4-ene-3,17-dione. Androstenedione + [Reduced NADPH---hemoprotein reductase] + Oxygen <=> 19-Hydroxyandrost-4-ene-3,17-dione + [Oxidized NADPH---hemoprotein reductase] + H2O (R01840, EC 1.14.14.14). Catalysed by aromatase: CYP19A1 (106033779).
5) 19-Hydroxyandrost-4-ene-3,17-dione => 19-Oxoandrost-4-ene-3,17-dione. 19-Hydroxyandrost-4-ene-3,17-dione + [Reduced NADPH---hemoprotein reductase] + Oxygen <=> 19-Oxoandrost-4-ene-3,17-dione + [Oxidized NADPH---hemoprotein reductase] + 2 H2O (R04759, EC 1.14.14.14). Catalysed by aromatase: CYP19A1.
6) 19-Oxoandrost-4-ene-3,17-dione => Estrone. 19-Oxoandrost-4-ene-3,17-dione + Oxygen + [Reduced NADPH---hemoprotein reductase] <=> Estrone + Formate + [Oxidized NADPH---hemoprotein reductase] + H2O (R02351, EC 1.14.14.14). Catalysed by aromatase: CYP19A1.

[Reaction sequence 3]
1) Pregnenolone => 17alpha-Hydroxypregnenolone. Reaction R03783 (CYP17A1), as in step 1 of reaction sequence 2.
2) 17alpha-Hydroxypregnenolone => Dehydroepiandrosterone. Reaction R08517 (CYP17A1), as in step 2 of reaction sequence 2.
3) Dehydroepiandrosterone => Androstenedione. Reaction R01837 (HSD3B1), as in step 3 of reaction sequence 2.
4) Androstenedione <=> Testosterone. Testosterone + NAD+ <=> Androstenedione + NADH + H+ (R01836, EC 1.1.1.239). Catalysed by 17beta-estradiol 17-dehydrogenase / 3alpha(17beta)-hydroxysteroid dehydrogenase (NAD+): HSD17B2 (106044875). Alternatively: Testosterone + NADP+ <=> Androstenedione + NADPH + H+ (R01838, EC 1.1.1.64). Catalysed by testosterone 17beta-dehydrogenase (NADP+): HSD17B3 (106047350).
5) Testosterone => Dihydrotestosterone. Dihydrotestosterone + NADP+ <=> Testosterone + NADPH + H+ (R02497, EC 1.3.1.22). Catalysed by 3-oxo-5-alpha-steroid 4-dehydrogenase 1: SRD5A1 (106036530); 3-oxo-5-alpha-steroid 4-dehydrogenase 2: SRD5A2 (106049776); 3-oxo-5-alpha-steroid 4-dehydrogenase 3 / polyprenol reductase: SRD5A3 (106030826).

[Reaction sequence 4 (genes listed for only part of it)]
1) Pregnenolone => 17alpha-Hydroxypregnenolone. Reaction R03783 (CYP17A1), as in step 1 of reaction sequence 2.
2) 17alpha-Hydroxypregnenolone <=> 17alpha-Hydroxyprogesterone. 17alpha-Hydroxypregnenolone + NAD+ <=> 17alpha-Hydroxyprogesterone + NADH + H+ (R03327, EC 1.1.1.145, 5.3.3.1). Catalysed by 3beta-hydroxy-Delta5-steroid dehydrogenase / steroid Delta-isomerase: HSD3B1.
3) 17alpha-Hydroxyprogesterone => 5alpha-Pregnan-17alpha-ol-3,20-dione. 5alpha-Pregnan-17alpha-ol-3,20-dione + NADP+ <=> 17alpha-Hydroxyprogesterone + NADPH + H+ (R13215, EC 1.3.1.22). Catalysed by 3-oxo-5-alpha-steroid 4-dehydrogenase 1: SRD5A1.
4) 5alpha-Pregnan-17alpha-ol-3,20-dione => 5alpha-Pregnane-3alpha,17alpha-diol-20-one. Reaction R13216 or R13217. No gene is listed for this step.
5) 5alpha-Pregnane-3alpha,17alpha-diol-20-one => Androsterone. 5alpha-Pregnane-3alpha,17alpha-diol-20-one + [Reduced NADPH---hemoprotein reductase] + Oxygen <=> Androsterone + Acetate + [Oxidized NADPH---hemoprotein reductase] + H2O (R13218, EC 1.14.14.32). Catalysed by steroid 17alpha-monooxygenase / 17alpha-hydroxyprogesterone deacetylase: CYP17A1.
6) Androsterone => Androstan-3alpha,17beta-diol. Androstan-3alpha,17beta-diol + NAD+ <=> Androsterone + NADH + H+ (R13039, EC 1.1.1.-). Catalysed by hydroxysteroid 17beta dehydrogenase 11: 106041926. Alternatively: Androsterone + NADPH + H+ <=> Androstan-3alpha,17beta-diol + NADP+ (R13219, EC 1.1.1.64). Catalysed by testosterone 17beta-dehydrogenase (NADP+): HSD17B3.
7) Androstan-3alpha,17beta-diol <=> Dihydrotestosterone. Androstan-3alpha,17beta-diol + NAD+ <=> Dihydrotestosterone + NADH + H+ (R04330, EC 1.1.1.-). Catalysed by 11-cis-retinol dehydrogenase / 3alpha-hydroxysteroid dehydrogenase: RDH5 (125181266); retinol dehydrogenase / 3alpha-hydroxysteroid dehydrogenase: 106029963.

[Reaction sequence 5 (genes listed for only part of it)]
1) Progesterone => 17alpha-Hydroxyprogesterone. Progesterone + [Reduced NADPH---hemoprotein reductase] + Oxygen <=> 17alpha-Hydroxyprogesterone + [Oxidized NADPH---hemoprotein reductase] + H2O (R02211, EC 1.14.14.19). Catalysed by steroid 17alpha-monooxygenase / 17alpha-hydroxyprogesterone deacetylase: CYP17A1.
2) 17alpha-Hydroxyprogesterone => 11-Deoxycortisol. 17alpha-Hydroxyprogesterone + [Reduced NADPH---hemoprotein reductase] + Oxygen <=> 11-Deoxycortisol + [Oxidized NADPH---hemoprotein reductase] + H2O (R03326, EC 1.14.14.16). Catalysed by steroid 21-monooxygenase: CYP21A2 (106049851).
3) 11-Deoxycortisol => Cortisol. Reaction R02843. No gene is listed for this step.
4) Cortisol => Cortisone. Cortisol + NAD+ <=> Cortisone + NADH + H+ (R02834, EC 1.1.1.-). Catalysed by corticosteroid 11-beta-dehydrogenase isozyme 2: HSD11B2 (106033128). Alternatively: Cortisol + NADP+ <=> Cortisone + NADPH + H+ (R02836, EC 1.1.1.146). Catalysed by corticosteroid 11-beta-dehydrogenase isozyme 1: 106041293, 106041294, HSD11B1L (106049558).

[Further reactions]
Progesterone => 11-Deoxycorticosterone. Progesterone + [Reduced NADPH---hemoprotein reductase] + Oxygen <=> 11-Deoxycorticosterone + [Oxidized NADPH---hemoprotein reductase] + H2O (R02213, EC 1.14.14.16). Catalysed by steroid 21-monooxygenase: CYP21A2.
Pregnenolone => 21-Hydroxypregnenolone. Pregnenolone + [Reduced NADPH---hemoprotein reductase] + Oxygen <=> 21-Hydroxypregnenolone + [Oxidized NADPH---hemoprotein reductase] + H2O (R03784, EC 1.14.14.16). Catalysed by steroid 21-monooxygenase: CYP21A2.
21-Hydroxypregnenolone => 11-Deoxycorticosterone. 21-Hydroxypregnenolone + NAD+ <=> 11-Deoxycorticosterone + NADH + H+ (R04163, EC 1.1.1.145, 5.3.3.1). Catalysed by 3beta-hydroxy-Delta5-steroid dehydrogenase / steroid Delta-isomerase: HSD3B1.
11-Deoxycorticosterone => 5alpha-Dihydrodeoxycorticosterone. 11-Deoxycorticosterone + NADPH + H+ <=> 5alpha-Dihydrodeoxycorticosterone + NADP+ (R08954, EC 1.3.1.22). Catalysed by 3-oxo-5-alpha-steroid 4-dehydrogenase 1: SRD5A1; 3-oxo-5-alpha-steroid 4-dehydrogenase 2: SRD5A2; 3-oxo-5-alpha-steroid 4-dehydrogenase 3 / polyprenol reductase: SRD5A3.
Pregnenolone => 3beta-Hydroxypregn-5-en-20-one sulfate. Pregnenolone + Sulfate <=> 3beta-Hydroxypregn-5-en-20-one sulfate + H2O (R08942, EC 3.1.6.2). Catalysed by steryl-sulfatase: STS (106040526).
Pregnenolone => 7alpha-Hydroxypregnenolone. Pregnenolone + NADPH + H+ + Oxygen <=> 7alpha-Hydroxypregnenolone + NADP+ + H2O (R08943, EC 1.14.14.29). Catalysed by 25/26-hydroxycholesterol 7alpha-hydroxylase: CYP7B1 (106039057).
Pregnenolone => 3beta-Hydroxypregn-5-en-20-one sulfate. Pregnenolone + 3'-Phosphoadenylyl sulfate <=> 3beta-Hydroxypregn-5-en-20-one sulfate + Adenosine 3',5'-bisphosphate (R08978, EC 2.8.2.2). Catalysed by alcohol sulfotransferase: 106049358, 136789329.
17alpha-Hydroxypregnenolone => 17alpha,21-Dihydroxypregnenolone. 17alpha-Hydroxypregnenolone + [Reduced NADPH---hemoprotein reductase] + Oxygen <=> 17alpha,21-Dihydroxypregnenolone + [Oxidized NADPH---hemoprotein reductase] + H2O (R04675, EC 1.14.14.16). Catalysed by steroid 21-monooxygenase: CYP21A2.
17alpha,21-Dihydroxypregnenolone => 11-Deoxycortisol. 11-Deoxycortisol + H+ + NADH <=> 17alpha,21-Dihydroxypregnenolone + NAD+ (R04849, EC 1.1.1.145, 5.3.3.1). Catalysed by 3beta-hydroxy-Delta5-steroid dehydrogenase / steroid Delta-isomerase: HSD3B1.
11beta,17alpha,21-Trihydroxypregnenolone => Cortisol. Cortisol + H+ + NADH <=> 11beta,17alpha,21-Trihydroxypregnenolone + NAD+ (R02840, EC 1.1.1.145, 5.3.3.1). Catalysed by 3beta-hydroxy-Delta5-steroid dehydrogenase / steroid Delta-isomerase: HSD3B1.
Cortisol => Dihydrocortisol. Dihydrocortisol + NADP+ <=> Cortisol + NADPH + H+ (R02841, EC 1.3.1.3). Catalysed by 3-oxo-5-beta-steroid 4-dehydrogenase: AKR1D1 (106031015).
11beta-Hydroxyandrost-4-ene-3,17-dione => Adrenosterone. 11beta-Hydroxyandrost-4-ene-3,17-dione + NADP+ <=> Adrenosterone + NADPH + H+ (R04758, EC 1.1.1.146). Catalysed by corticosteroid 11-beta-dehydrogenase isozyme 1: 106041293, 106041294, HSD11B1L.
11beta-Hydroxyandrost-4-ene-3,17-dione => 11beta,17beta-Dihydroxy-4-androsten-3-one. 11beta,17beta-Dihydroxy-4-androsten-3-one + NAD+ <=> 11beta-Hydroxyandrost-4-ene-3,17-dione + NADH + H+ (R08945, EC 1.1.1.62). Catalysed by 17beta-estradiol 17-dehydrogenase: HSD17B1 (125180632); 17beta-estradiol 17-dehydrogenase / very-long-chain 3-oxoacyl-CoA reductase: HSD17B12 (106044159); 17beta-estradiol 17-dehydrogenase / 3alpha(17beta)-hydroxysteroid dehydrogenase (NAD+): HSD17B2; 17beta-estradiol 17-dehydrogenase / 3beta-hydroxysteroid 3-dehydrogenase: HSD17B7 (106041628).
11beta-Hydroxyandrost-4-ene-3,17-dione => 11beta,17beta-Dihydroxy-4-androsten-3-one. 11beta,17beta-Dihydroxy-4-androsten-3-one + NADP+ <=> 11beta-Hydroxyandrost-4-ene-3,17-dione + NADPH + H+ (R08980, EC 1.1.1.62). Catalysed by 17beta-estradiol 17-dehydrogenase: HSD17B1; 17beta-estradiol 17-dehydrogenase / very-long-chain 3-oxoacyl-CoA reductase: HSD17B12; 17beta-estradiol 17-dehydrogenase / 3alpha(17beta)-hydroxysteroid dehydrogenase (NAD+): HSD17B2; 17beta-estradiol 17-dehydrogenase / 3beta-hydroxysteroid 3-dehydrogenase: HSD17B7.
21-Deoxycortisol => Cortisol. 21-Deoxycortisol + [Reduced NADPH---hemoprotein reductase] + Oxygen <=> Cortisol + [Oxidized NADPH---hemoprotein reductase] + H2O (R02838, EC 1.14.14.16). Catalysed by steroid 21-monooxygenase: CYP21A2.
21-Deoxycortisol => 11beta-Hydroxyandrost-4-ene-3,17-dione. 21-Deoxycortisol + [Reduced NADPH---hemoprotein reductase] + Oxygen <=> 11beta-Hydroxyandrost-4-ene-3,17-dione + Acetate + [Oxidized NADPH---hemoprotein reductase] + H2O (R13460, EC 1.14.14.32). Catalysed by steroid 17alpha-monooxygenase / 17alpha-hydroxyprogesterone deacetylase: CYP17A1.
17alpha-Hydroxyprogesterone => Androstenedione. 17alpha-Hydroxyprogesterone + [Reduced NADPH---hemoprotein reductase] + Oxygen <=> Androstenedione + Acetate + [Oxidized NADPH---hemoprotein reductase] + H2O (R08518, EC 1.14.14.32). Catalysed by steroid 17alpha-monooxygenase / 17alpha-hydroxyprogesterone deacetylase: CYP17A1.
Androstenedione => 5beta-Androstane-3,17-dione. 5beta-Androstane-3,17-dione + NADP+ <=> H+ + NADPH + Androstenedione (R01835, EC 1.3.1.3). Catalysed by 3-oxo-5-beta-steroid 4-dehydrogenase: AKR1D1.
Etiocholanolone => Etiocholan-3alpha-ol-17-one 3-glucuronide. Etiocholanolone + UDP-glucuronate <=> Etiocholan-3alpha-ol-17-one 3-glucuronide + UDP (R04352, EC 2.4.1.17). Catalysed by glucuronosyltransferase: 106034582, 106043979, 136791152.
Androstenedione => 5alpha-Androstane-3,17-dione. 5alpha-Androstane-3,17-dione + NADP+ <=> Androstenedione + NADPH + H+ (R10242, EC 1.3.1.22). Catalysed by 3-oxo-5-alpha-steroid 4-dehydrogenase 1: SRD5A1; 3-oxo-5-alpha-steroid 4-dehydrogenase 2: SRD5A2; 3-oxo-5-alpha-steroid 4-dehydrogenase 3 / polyprenol reductase: SRD5A3.
5alpha-Androstane-3,17-dione => Androsterone. Androsterone + NAD+ <=> 5alpha-Androstane-3,17-dione + NADH + H+ (R02476, EC 1.1.1.-). Catalysed by 11-cis-retinol dehydrogenase / 3alpha-hydroxysteroid dehydrogenase: RDH5; retinol dehydrogenase / 3alpha-hydroxysteroid dehydrogenase: 106029963.
Androsterone => Androsterone glucuronide. Androsterone + UDP-glucuronate <=> Androsterone glucuronide + UDP (R02478, EC 2.4.1.17). Catalysed by glucuronosyltransferase: 106034582, 106043979, 136791152.
5alpha-Androstane-3,17-dione => Dihydrotestosterone. 5alpha-Androstane-3,17-dione + NADPH + H+ <=> Dihydrotestosterone + NADP+ (R13220, EC 1.1.1.64). Catalysed by testosterone 17beta-dehydrogenase (NADP+): HSD17B3.
Cholesterol => Cholesterol sulfate. Cholesterol + Sulfate <=> Cholesterol sulfate + H2O (R08941, EC 3.1.6.2). Catalysed by steryl-sulfatase: STS.
Cholesterol => Cholesterol sulfate. Cholesterol + 3'-Phosphoadenylyl sulfate <=> Cholesterol sulfate + Adenosine 3',5'-bisphosphate (R08977, EC 2.8.2.2). Catalysed by alcohol sulfotransferase: 106049358, 136789329.
20alpha-Hydroxycholesterol => 17alpha,20alpha-Dihydroxycholesterol. 20alpha-Hydroxycholesterol + [Reduced NADPH---hemoprotein reductase] + Oxygen <=> 17alpha,20alpha-Dihydroxycholesterol + [Oxidized NADPH---hemoprotein reductase] + H2O (R04853, EC 1.14.14.19). Catalysed by steroid 17alpha-monooxygenase / 17alpha-hydroxyprogesterone deacetylase: CYP17A1.
17alpha,20alpha-Dihydroxycholesterol => 4-Methylpentanal + 17alpha-Hydroxypregnenolone. 17alpha,20alpha-Dihydroxycholesterol + 2 Oxygen + 4 H+ + 4 Reduced adrenal ferredoxin <=> 17alpha-Hydroxypregnenolone + 4-Methylpentanal + 3 H2O + 4 Oxidized adrenal ferredoxin (R04676, EC 1.14.15.6). Catalysed by cholesterol monooxygenase (side-chain-cleaving): CYP11A1.
Progesterone => 5alpha-Pregnane-3,20-dione. 5alpha-Pregnane-3,20-dione + NADP+ <=> Progesterone + NADPH + H+ (R02208, EC 1.3.1.22). Catalysed by 3-oxo-5-alpha-steroid 4-dehydrogenase 1: SRD5A1; 3-oxo-5-alpha-steroid 4-dehydrogenase 2: SRD5A2; 3-oxo-5-alpha-steroid 4-dehydrogenase 3 / polyprenol reductase: SRD5A3.
Allopregnanolone => 5alpha-Pregnane-3alpha,17alpha-diol-20-one. Allopregnanolone + [Reduced NADPH---hemoprotein reductase] + Oxygen <=> 5alpha-Pregnane-3alpha,17alpha-diol-20-one + [Oxidized NADPH---hemoprotein reductase] + H2O (R13213, EC 1.14.14.19). Catalysed by steroid 17alpha-monooxygenase / 17alpha-hydroxyprogesterone deacetylase: CYP17A1.
5alpha-Pregnane-3,20-dione => 5alpha-Pregnan-17alpha-ol-3,20-dione. 5alpha-Pregnane-3,20-dione + [Reduced NADPH---hemoprotein reductase] + Oxygen <=> 5alpha-Pregnan-17alpha-ol-3,20-dione + [Oxidized NADPH---hemoprotein reductase] + H2O (R13212, EC 1.14.14.19). Catalysed by steroid 17alpha-monooxygenase / 17alpha-hydroxyprogesterone deacetylase: CYP17A1.
Progesterone <=> 5beta-Pregnane-3,20-dione. 5beta-Pregnane-3,20-dione + Acceptor <=> Progesterone + Reduced acceptor (R02215, EC 1.3.99.6). Catalysed by 3-oxo-5-beta-steroid 4-dehydrogenase: AKR1D1.
11beta-Hydroxyprogesterone => Corticosterone. 11beta-Hydroxyprogesterone + [Reduced NADPH---hemoprotein reductase] + Oxygen <=> Corticosterone + [Oxidized NADPH---hemoprotein reductase] + H2O (R03849, EC 1.14.14.16). Catalysed by steroid 21-monooxygenase: CYP21A2.
Corticosterone => 11-Dehydrocorticosterone. Corticosterone + NAD+ <=> 11-Dehydrocorticosterone + NADH + H+ (R03847, EC 1.1.1.-). Catalysed by corticosteroid 11-beta-dehydrogenase isozyme 2: HSD11B2.
Corticosterone => 11-Dehydrocorticosterone. Corticosterone + NADP+ <=> 11-Dehydrocorticosterone + NADPH + H+ (R03848, EC 1.1.1.146). Catalysed by corticosteroid 11-beta-dehydrogenase isozyme 1: 106041293, 106041294, HSD11B1L.
11beta-Hydroxyprogesterone => 21-Deoxycortisol. 21-Deoxycortisol + [Oxidized NADPH---hemoprotein reductase] + H2O <=> 11beta-Hydroxyprogesterone + [Reduced NADPH---hemoprotein reductase] + Oxygen (R04852, EC 1.14.14.19). Catalysed by steroid 17alpha-monooxygenase / 17alpha-hydroxyprogesterone deacetylase: CYP17A1.
Progesterone => 5beta-Pregnane-3,20-dione. Progesterone + NADPH + H+ <=> 5beta-Pregnane-3,20-dione + NADP+ (R02219, EC 1.3.1.3). Catalysed by 3-oxo-5-beta-steroid 4-dehydrogenase: AKR1D1.
Dehydroepiandrosterone => Dehydroepiandrosterone sulfate. 3'-Phosphoadenylyl sulfate + Dehydroepiandrosterone <=> Adenosine 3',5'-bisphosphate + Dehydroepiandrosterone sulfate (R03405, EC 2.8.2.2). Catalysed by alcohol sulfotransferase: 106049358, 136789329.
Dehydroepiandrosterone sulfate => Dehydroepiandrosterone. Dehydroepiandrosterone sulfate + H2O <=> Dehydroepiandrosterone + Sulfate (R03404, EC 3.1.6.2). Catalysed by steryl-sulfatase: STS.
Androstenediol => Testosterone. Testosterone + H+ + NADH <=> Androstenediol + NAD+ (R02499, EC 1.1.1.145, 5.3.3.1). Catalysed by 3beta-hydroxy-Delta5-steroid dehydrogenase / steroid Delta-isomerase: HSD3B1.
Testosterone => 5beta-Dihydrotestosterone. 5beta-Dihydrotestosterone + NADP+ <=> Testosterone + NADPH + H+ (R02498, EC 1.3.1.3). Catalysed by 3-oxo-5-beta-steroid 4-dehydrogenase: AKR1D1.
Testosterone => 19-Hydroxytestosterone. Testosterone + [Reduced NADPH---hemoprotein reductase] + Oxygen <=> 19-Hydroxytestosterone + [Oxidized NADPH---hemoprotein reductase] + H2O (R02501, EC 1.14.14.14). Catalysed by aromatase: CYP19A1.
19-Hydroxytestosterone => 19-Oxotestosterone. 19-Hydroxytestosterone + [Reduced NADPH---hemoprotein reductase] + Oxygen <=> 19-Oxotestosterone + [Oxidized NADPH---hemoprotein reductase] + 2 H2O (R04761, EC 1.14.14.14). Catalysed by aromatase: CYP19A1.
19-Oxotestosterone => Estradiol-17beta. 19-Oxotestosterone + Oxygen + [Reduced NADPH---hemoprotein reductase] <=> Estradiol-17beta + Formate + [Oxidized NADPH---hemoprotein reductase] + H2O (R03087, EC 1.14.14.14). Catalysed by aromatase: CYP19A1.
Estradiol-17beta <=> Estrone. Estradiol-17beta + NAD+ <=> Estrone + NADH + H+ (R02352, EC 1.1.1.62). Catalysed by 17beta-estradiol 17-dehydrogenase: HSD17B1; 17beta-estradiol 17-dehydrogenase / very-long-chain 3-oxoacyl-CoA reductase: HSD17B12; 17beta-estradiol 17-dehydrogenase / 3alpha(17beta)-hydroxysteroid dehydrogenase (NAD+): HSD17B2; 17beta-estradiol 17-dehydrogenase / 3beta-hydroxysteroid 3-dehydrogenase: HSD17B7.
2-Hydroxyestrone => 2-Methoxyestrone. 2-Hydroxyestrone + S-Adenosyl-L-methionine <=> 2-Methoxyestrone + S-Adenosyl-L-homocysteine (R04762, EC 2.1.1.6). Catalysed by catechol O-methyltransferase: COMT (106031240), 125180865.
2-Methoxyestrone => 2-Methoxyestrone 3-glucuronide. 2-Methoxyestrone + UDP-glucuronate <=> 2-Methoxyestrone 3-glucuronide + UDP (R04353, EC 2.4.1.17). Catalysed by glucuronosyltransferase: 106034582, 106043979, 136791152.
Estrone => 16alpha-Hydroxyestrone. Estrone + H+ + Oxygen + NADPH <=> 16alpha-Hydroxyestrone + NADP+ + H2O (R02356, EC 1.14.14.1). Catalysed by cytochrome P450 family 3 subfamily A: 106032071, 106032170.
Estrone => Estrone glucuronide. Estrone + UDP-glucuronate <=> Estrone glucuronide + UDP (R02358, EC 2.4.1.17). Catalysed by glucuronosyltransferase: 106034582, 106043979, 136791152.
Estradiol-17beta <=> Estrone. Estradiol-17beta + NADP+ <=> Estrone + NADPH + H+ (R02353, EC 1.1.1.62). Catalysed by 17beta-estradiol 17-dehydrogenase: HSD17B1; 17beta-estradiol 17-dehydrogenase / very-long-chain 3-oxoacyl-CoA reductase: HSD17B12; 17beta-estradiol 17-dehydrogenase / 3alpha(17beta)-hydroxysteroid dehydrogenase (NAD+): HSD17B2; 17beta-estradiol 17-dehydrogenase / 3beta-hydroxysteroid 3-dehydrogenase: HSD17B7.
Estradiol-17beta => 2-Hydroxyestradiol. Estradiol-17beta + H+ + Oxygen + NADH <=> 2-Hydroxyestradiol + NAD+ + H2O (R03088, EC 1.14.14.1). Catalysed by cytochrome P450 family 1 subfamily B1: CYP1B1 (106029463).
2-Hydroxyestradiol => 2-Methoxy-17beta-estradiol. 2-Hydroxyestradiol + S-Adenosyl-L-methionine <=> 2-Methoxy-17beta-estradiol + S-Adenosyl-L-homocysteine (R04764, EC 2.1.1.6). Catalysed by catechol O-methyltransferase: COMT, 125180865.
2-Methoxy-17beta-estradiol => 2-Methoxy-estradiol-17beta 3-glucuronide. 2-Methoxy-17beta-estradiol + UDP-glucuronate <=> 2-Methoxy-estradiol-17beta 3-glucuronide + UDP (R04354, EC 2.4.1.17). Catalysed by glucuronosyltransferase: 106034582, 106043979, 136791152.
Estriol <=> 16alpha-Hydroxyestrone. Estriol + NAD+ <=> 16alpha-Hydroxyestrone + NADH + H+ (R04681, EC 1.1.1.62). Catalysed by 17beta-estradiol 17-dehydrogenase: HSD17B1; 17beta-estradiol 17-dehydrogenase / very-long-chain 3-oxoacyl-CoA reductase: HSD17B12; 17beta-estradiol 17-dehydrogenase / 3alpha(17beta)-hydroxysteroid dehydrogenase (NAD+): HSD17B2; 17beta-estradiol 17-dehydrogenase / 3beta-hydroxysteroid 3-dehydrogenase: HSD17B7.
Estriol <=> 16alpha-Hydroxyestrone. Estriol + NADP+ <=> 16alpha-Hydroxyestrone + NADPH + H+ (R04682, EC 1.1.1.62). Catalysed by 17beta-estradiol 17-dehydrogenase: HSD17B1; 17beta-estradiol 17-dehydrogenase / very-long-chain 3-oxoacyl-CoA reductase: HSD17B12; 17beta-estradiol 17-dehydrogenase / 3alpha(17beta)-hydroxysteroid dehydrogenase (NAD+): HSD17B2; 17beta-estradiol 17-dehydrogenase / 3beta-hydroxysteroid 3-dehydrogenase: HSD17B7.
Estriol => 16-Glucuronide-estriol. UDP-glucuronate + Estriol <=> UDP + 16-Glucuronide-estriol (R04683, EC 2.4.1.17). Catalysed by glucuronosyltransferase: 106034582, 106043979, 136791152.
Estradiol-17beta => 2-Hydroxyestradiol. Estradiol-17beta + H+ + Oxygen + NADPH <=> 2-Hydroxyestradiol + NADP+ + H2O (R03090, EC 1.14.14.1). Catalysed by cytochrome P450 family 1 subfamily B1: CYP1B1.
Estradiol-17beta => Estradiol-17beta 3-glucuronide. Estradiol-17beta + UDP-glucuronate <=> Estradiol-17beta 3-glucuronide + UDP (R03091, EC 2.4.1.17). Catalysed by glucuronosyltransferase: 106034582, 106043979, 136791152.
Testosterone => Testosterone glucuronide. Testosterone + UDP-glucuronate <=> Testosterone glucuronide + UDP (R02502, EC 2.4.1.17). Catalysed by glucuronosyltransferase: 106034582, 106043979, 136791152.
Dehydroepiandrosterone <=> 16alpha-Hydroxydehydroepiandrosterone. Dehydroepiandrosterone + H+ + Oxygen + NADPH <=> 16alpha-Hydroxydehydroepiandrosterone + NADP+ + H2O (R03408, EC 1.14.14.1). Catalysed by cytochrome P450 family 2 subfamily C: 106034197, 106046725; cytochrome P450 family 2 subfamily D: CYP2D6 (106046243); cytochrome P450 family 3 subfamily A: 106032071, 106032170.
16alpha-Hydroxydehydroepiandrosterone => 16alpha-Hydroxyandrost-4-ene-3,17-dione. 16alpha-Hydroxyandrost-4-ene-3,17-dione + H+ + NADH <=> 16alpha-Hydroxydehydroepiandrosterone + NAD+ (R04678, EC 1.1.1.145, 5.3.3.1). Catalysed by 3beta-hydroxy-Delta5-steroid dehydrogenase / steroid Delta-isomerase: HSD3B1.
Dehydroepiandrosterone => 7alpha-Hydroxydehydroepiandrosterone. Dehydroepiandrosterone + Oxygen + [Reduced NADPH---hemoprotein reductase] <=> 7alpha-Hydroxydehydroepiandrosterone + [Oxidized NADPH---hemoprotein reductase] + H2O (R08961, EC 1.14.14.23). Catalysed by cholesterol 7alpha-monooxygenase: CYP7A1 (106039033).
Aldosterone => 11beta,21-Dihydroxy-3,20-oxo-5beta-pregnan-18-al. 11beta,21-Dihydroxy-3,20-oxo-5beta-pregnan-18-al + NADP+ <=> Aldosterone + NADPH + H+ (R03713, EC 1.3.1.3). Catalysed by 3-oxo-5-beta-steroid 4-dehydrogenase: AKR1D1.
Cortisone => 17alpha,21-Dihydroxy-5beta-pregnane-3,11,20-trione. 17alpha,21-Dihydroxy-5beta-pregnane-3,11,20-trione + NADP+ <=> Cortisone + NADPH + H+ (R02893, EC 1.3.1.3). Catalysed by 3-oxo-5-beta-steroid 4-dehydrogenase: AKR1D1.
Tetrahydrocorticosterone => 3alpha,21-Dihydroxy-5beta-pregnane-11,20-dione. Tetrahydrocorticosterone + NADP+ <=> 3alpha,21-Dihydroxy-5beta-pregnane-11,20-dione + NADPH + H+ (R04840, EC 1.1.1.146). Catalysed by corticosteroid 11-beta-dehydrogenase isozyme 1: 106041293, 106041294, HSD11B1L.

[Other genes on the map]
DHRS11 (106046860): dehydrogenase/reductase SDR family member 11 [K22970; EC 1.1.1.62, 1.1.1.270]

Name of this pathway: Steroid hormone biosynthesis - Anser cygnoides (swan goose)
KEGG pathway acyg00140
Class: Metabolism > Lipid metabolism

[Modules complete in this genome]
Steroid hormone biosynthesis, cholesterol => pregnenolone => progesterone (M00107)
C19/C18-Steroid hormone biosynthesis, pregnenolone => androstenedione => estrone (M00110)
C19-Steroid hormone biosynthesis, pregnenolone => testosterone => dihydrotestosterone (M00976)
